# Lipid metabolism > fatty acid synthesis > plastidial Type II fatty acid synthase (ptFAS) system > hydroxyacyl-ACP dehydratase (ptHD)

Organism: Cyanidioschyzon merolae
Source: MapMan bin assignment (Mercator4 X4, Ensembl Plants 39)

Genes assigned to this bin (1):
- CMI240C

Identifier: 5.1.5.3
Parent bin: Lipid metabolism > fatty acid synthesis > plastidial Type II fatty acid synthase (ptFAS) system
